Organism: Nelumbo nucifera
Source: SacredlotusCyc enzyme list, placed on PMN pathways by enzyme name (computationally predicted pathway/genome database)

Reactions in order:
1. pyruvate + L-glutamate <=> L-alanine + 2-oxoglutarate (EC 2.6.1.2)
   no enzyme is linked to this step in the database
   follows step 3
2. L-alanine => L-alanine [out]
   no enzyme is linked to this step in the database
3. 2-oxoglutarate + L-alanine <=> L-glutamate + pyruvate (EC 2.6.1.2)
   no enzyme is linked to this step in the database
   follows step 1
4. pyruvate + phosphate + ATP <=> H+ + phosphoenolpyruvate + AMP + diphosphate (EC 2.7.9.1)
   enzyme: pyruvate phosphate dikinase, encoded by LOC104586873, LOC104613169
5. phosphoenolpyruvate => phosphoenolpyruvate [out]
   no enzyme is linked to this step in the database
6. phosphoenolpyruvate + hydrogen carbonate => phosphate + oxaloacetate (EC 4.1.1.31)
   enzyme: phosphoenolpyruvate carboxylase, encoded by LOC104611594, LOC104600964, LOC104613119, LOC104603083
   follows step 4
7. oxaloacetate + L-glutamate <=> L-aspartate + 2-oxoglutarate (EC 2.6.1.1)
   enzyme: aspartate transaminase, encoded by LOC104592600, LOC104600083, LOC104602468, LOC104595171, LOC104589052, LOC104613185, LOC104589736, LOC104605921, LOC104597204
   follows step 9
8. L-aspartate => L-aspartate [out]
   no enzyme is linked to this step in the database
9. L-aspartate + 2-oxoglutarate <=> L-glutamate + oxaloacetate (EC 2.6.1.1)
   no enzyme is linked to this step in the database
   follows step 7
10. H+ + NADPH + oxaloacetate <=> (S)-malate + NADP+ (EC 1.1.1.82)
   enzyme: malate dehydrogenase (NADP), encoded by LOC104587331, LOC104604498, LOC104604574, LOC104598330, LOC104592062
   follows step 6
11. (S)-malate => (S)-malate [out]
   no enzyme is linked to this step in the database
12. (S)-malate + NADP+ => pyruvate + CO2 + NADPH (EC 1.1.1.40)
   enzyme: malate dehydrogenase, encoded by LOC104610015, LOC104610142, LOC104587331, LOC104612123, LOC104600872, LOC104613084, LOC104602371, LOC104604498, LOC104604574, LOC104598330, LOC104605538, LOC104607582, LOC104592062
   follows step 10
13. oxaloacetate + ATP <=> CO2 + phosphoenolpyruvate + ADP (EC 4.1.1.49)
   enzyme: phosphoenolpyruvate carboxykinase (ATP), encoded by LOC104610545, LOC104587315, LOC104595577
   follows step 9, 6
14. CO2 + H2O <=> hydrogen carbonate + H+ (EC 4.2.1.1)
   enzyme: carbonic anhydrase, encoded by LOC104586330, LOC104587211, LOC104593197, LOC104593198, LOC104587379, LOC104611902, LOC104613454, LOC104595477, LOC104588696, LOC104601281, LOC104604557, LOC104606344, LOC104607740, LOC104608510
   follows step 12

Genes (45): LOC104586873, LOC104613169, LOC104611594, LOC104600964, LOC104613119, LOC104603083, LOC104592600, LOC104600083, LOC104602468, LOC104595171, LOC104589052, LOC104613185, LOC104589736, LOC104605921, LOC104597204, LOC104587331, LOC104604498, LOC104604574, LOC104598330, LOC104592062, LOC104610015, LOC104610142, LOC104612123, LOC104600872, LOC104613084, LOC104602371, LOC104605538, LOC104607582, LOC104610545, LOC104587315, LOC104595577, LOC104586330, LOC104587211, LOC104593197, LOC104593198, LOC104587379, LOC104611902, LOC104613454, LOC104595477, LOC104588696, LOC104601281, LOC104604557, LOC104606344, LOC104607740, LOC104608510

This is the pathway C4 photosynthetic carbon assimilation cycle, PEPCK type

Identifier: PWY-7117
Synonyms: C4 photosynthesis, PEPCK type
Pathway class: Photosynthesis
Expected taxonomic range: Magnoliopsida; Poaceae
Expected taxonomic range: Poaceae
References: PMID 17337522, 8215437, 20188622

Summary (from the reference record of this pathway):
RUBISCO (ribulose bisphosphate carboxylase/oxygenase) has both carboxylase (photosynthetic CO2 fixation) and oxygenase (photorespiration) activities. The carboxylase activity requires high CO2/O2 ratio to fix CO2, whereas the oxygenase activity acts at a decreased CO2/O2 ratio. At the time when RUBISCO first evolved, atmospheric CO2 concentration was very high and favored its carboxylase activity. However, later in evolution, atmospheric O2 began to rise and RUBISCO's oxygenase activity increased while carboxylase activity decreased. At current CO2 levels, photorespiration can reduce photosynthesis by more than 40%. C4 plants have evolved to respond to lowered CO2 level. The C4 photosynthetic carbon assimilation cycle depends on a specific Kranz anatomy to transport CO2 from the mesophyll cells to bundle sheath cells via C4 acids. Once inside the bundle sheath cells, CO2 is released from the C4 acids and thus generates a much higher concentration of CO2 to achieve a suppression of photorespiration and maximization of photosynthesis. There are at least three variations of the C4 photosynthetic carbon assimilation cycle in plants, namely the NADP-ME, NAD-ME, or PEPCK type. The major difference between the NADP- and NAD-ME types is the cosubstrate (NADP v.s. NAD) used by the malic enzyme that releases CO2 from malate. The PEPCK type employs a phosphoenolpyruvate carboxykinase to release CO2 from the C4 acid oxaloacetate (OAA). Depicted here is the PEPCK (phosphoenolpyruvate carboxykinase) variant. Note that the pathway spans two cell types, mesophyll and bundle sheath. The initial CO2 fixation occurs in the mesophyll cells in the form of OAA which is subsequently converted to aspartate. Aspartate enters the bundle sheath cells and is converted to back to OAA. Inside the bundle sheathe cells CO2 is released from OAA by PEPCK. Pyruvate reenters the mesophyll cells and replenishes phosphoenolpyruvate. While not all OAAs initially formed in the mesophyll cells following carbon fixation are converted to aspartate. Some are converted to malate. Malate enters the bundle sheath cells and releases CO2 by a malic enzyme, similar to the NAD-ME C4 pathway. The major reason for a NAD-ME portion of C4 pathway in the PEPCK type is to provide NADH in the bundle sheath cells [PMID 20188622]. NADH can be used for the production of ATP that is required to drive the PEPCK reaction.
